Organism: Actinomadura spongiicola. Proteins placed by automatic annotation (unreviewed entries).

Member: diacylglycerol O-acyltransferase (EC 2.3.1.20). Genes: D0T12_29370 (A0A372G8V4), D0T12_27145 (A0A372GAQ0)
  an acyl-CoA + a 1,2-diacyl-sn-glycerol = a triacyl-sn-glycerol + CoA [RHEA:10868]

Pathway: triacylglycerol biosynthesis (glycerolipid metabolism) in Actinomadura spongiicola.
